anthocyanin biosynthesis

Organism: Ananas comosus
Source: PineappleCyc enzyme list, placed on PMN pathways by enzyme name (computationally predicted pathway/genome database)

Identifier: PWY-5125
Synonyms: cyanidin 3-O-glucoside biosynthesis
Pathway class: Anthocyanin Biosynthesis
Linked pathways: leucopelargonidin and leucocyanidin biosynthesis; (2R,3S,4S)-leucopelargonidin -> leucopelargonidin and leucocyanidin biosynthesis; (2R,3S,4S)-leucocyanidin -> leucopelargonidin and leucocyanidin biosynthesis
Evidence in the reference record: experimental
References: PMID 11130659, 14561507, 16084717, 15282635, 12828368, 11960739, 11820759, 14552794, 16106293, 11796114, 16494872, 10074715, 11316805, 12240335, 15647808, 15807784, 8819318, 11743081, 3970546, 16464150, 15882656, 12586894, 10938372, 14675436, 11117881, 12789508, 15860424

Summary (from the reference record of this pathway):
General background: Anthocyanins are water-soluble, secondary plant products that constitute a major subgroup (about 15 to 20%) of flavonoids. Almost all vascular plants possess basic anthocyanins such as pelargonidin-3-O-glucoside and cyaniding-3-O-glucoside (this pathway) responsible for the red to magenta coloration of flowers and fruits and delphinidin-3-O-glucoside (anthocyanin biosynthesis (delphinidin 3-O-glucoside)) introducing blue tones to the floral organs of plants [PMID 11130659]. Anthocyanins play important roles as pigments of flowers and fruits in numerous plants across the plant kingdom to attract insects for pollination and act as protectants against UV-B irradiation [PMID 14561507]. They also exhibit anti-oxidant activities and therefore may serve as potential anticancer [PMID 16084717] and anti-arteriosclerosis compounds in human health [PMID 15282635] [PMID 12828368] [PMID 11960739]. Anthocyanines constitute biological active metabolites that also modulate inter-species relationships being intimately connected with the co-existence of plants with, e.g. insects, mammals, and birds [PMID 11820759]. About the pathway: Enzymes: The crucial step in this pathway is the oxidation of leucoanthocyanidins to generate respective cyanidins. Despite of intensive research over the last years (e.g. [PMID 14552794] [PMID 16106293]) this enzymatic step is still not completely understood and requires further study. Anthocyanidin synthase (ANS), a 2-oxoglutarate iron-dependent oxygenase, catalyzes the penultimate step in the biosynthesis of the anthocyanin class of flavonoids [PMID 11796114]. Anthocyanidin synthase catalyzes the in vitro conversion of leucoanthocyanidins to dihydroflavonol and flavonol intermediates (cis- and trans-isoforms) and to a minor degree anthocyanidins. In addition, (+)-catechin was found to be accepted by the ANS forming a 4,4-dimer of the oxidized (+)-catechin [PMID 16494872]. The formation of colored anthocyanidins such as pelargonidin and cyanidin from colorless leucoanthocyanidins (leucopelargonidin, leucocyanidin) was detected by the ANS-catalyzed reaction in the presence of ferrous ion, 2-oxoglutarate and ascorbate, being followed by acidification with HCI [PMID 10074715]. It has been shown that recombinant ANSs from several model plant species, snapdragon, petunia, torenia, and maize, catalyze the formation of anthocyanidins in vitro through a 2-oxoglutarate-dependent oxidation of corresponding leucoanthocyanidins [PMID 11316805]. Assuming that the site of initial oxidation is the same for anthocyanidin and dihydroflavonol formation, evidence is presented for initial oxidation at the C-3 position of the flavonoid C-ring and for two bifurcating steps during catalysis by anthocyanidin synthase [PMID 12240335]. It is assumed that the anthocyanidin synthase proceeds via stereospecific hydroxylation at the C-3 atom of the leucocyanidins which furthermore spontaneously dehydrate and finally form stable isomers, i.e. anthocyanidin pseudobase (3-flaven-2,3-diol). The other enzyme of the pathway, UDPG: flavonoid 3-O-glucosyltransferase (3-UGT) is considered as a final enzyme necessary for producing the earliest stable anthocyanin molecules in plant cells. Glucosylation is one of the most prominent modifications of compounds involved in plant secondary metabolism and often represents final steps within a pathway [PMID 15647808]. Flavonoid 3-O-glucosyltransferases catalyzing red to magenta colored anthocyanins have been identified in many plant genera such as Arabidopsis [PMID 15807784] and Gentiana [PMID 8819318]. Regulation: The flavonoid biosynthetic pathway belongs to one of the most intensely studied areas of plant secondary metabolism [PMID 11743081] and provides probably the best-investigated regulatory system in plants [PMID 15860424]. It has long been suggested that enzymes involved in the phenylpropanoid and flavonoid pathweay form multienzyme complexes that channel substrates towards required metabolic routes and entail a complex regulation [PMID 3970546]. Anthocyanin and proanthocyanin biosynthesis is basically regulated by transcription factors with MYB or helix-loop-helix (HLH) domains and a WD40 protein. Those proteins are able to mutually interact in response to the demand of the plant resulting in the activation of corresponding structural pigmentation genes [PMID 16464150] [PMID 15882656] [PMID 12586894]. Little is known so far what regulates the regulators, but light and plant hormones have been established to be central to the expression of anthocyanin biosynthetic genes [PMID 16464150]. Transport: Anthocyanins are known to be accumulated in vacuoles where the acidic environment finally causes the alteration from colorless to colored pigments. A growing body of evidence specifies that flavonoid synthesis takes place in the cytoplasm indicating that a transport step is involved in the overall biosynthesis scheme [PMID 16464150]. Genes encoding glutathione S-transferases (GST's) linked to the sequestration of anthocyanins into the tonoplast have been found in Petunia (AN9) [PMID 10938372], carnation [PMID 12789508] and Arabidopsis (TT19) [PMID 14675436]. Besides transporters that bind to certain anthocyanins and carry them to the vacuole special intravacuolar bodies, i.e. anthocyanic vacuolar inclusions (AVIs) have been found to be involved in the transport and/or accumulation of anthocyanins. They appear to serve as anthocyanin traps concentrating the pigments (preferentially anthocyanidin 3,5-diglycosides) to a proteinaceous matrix [PMID 11117881].

Steps:
1. a (2R,3S,4S)-leucoanthocyanidin + 2-oxoglutarate + dioxygen => a (4S)- 2,3-dehydroflavan-3,4-diol + succinate + CO2 + H2O (EC 1.14.20.4; RXN-18348)
   enzyme: anthocyanidin synthase, encoded by Aco000551, Aco012471, Aco007046
2. a (4S)- 2,3-dehydroflavan-3,4-diol + H+ => an anthocyanidin with a 3-hydroxy group + H2O (RXN-18349; spontaneous)
3. UDP-α-D-glucose + an anthocyanidin with a 3-hydroxy group => an anthocyanidin-3-O-β-D-glucoside + UDP + H+ (EC 2.4.1.115; 2.4.1.115-RXN)
   no enzyme is linked to this step in the database

Genes (3): Aco000551, Aco012471, Aco007046
